Selenocompound metabolism - Paenibacillus polygoni
KEGG pathway ppog00450
Organism: Paenibacillus polygoni (Prokaryotes > Bacteria > Bacilli > Paenibacillus)
Projected from a reference pathway through KEGG orthologs, so not all of it need apply to this organism.
Class: Metabolism > Metabolism of other amino acids

Reactions:
  L-Selenocysteine => L-Alanine + Hydrogen selenide. L-Selenocysteine + Reduced acceptor <=> Hydrogen selenide + L-Alanine + Acceptor (R03599, EC 4.4.1.16). Catalysed by cysteine desulfurase / selenocysteine lyase: QPK24_07505.
  L-Seryl-tRNA(Sec) + Selenophosphoric acid => L-Selenocysteinyl-tRNA(Sec). L-Seryl-tRNA(Sec) + Selenophosphoric acid <=> L-Selenocysteinyl-tRNA(Sec) + Orthophosphate (R08219, EC 2.9.1.1). Catalysed by L-seryl-tRNA(Ser) seleniumtransferase: QPK24_09700.
  Selenate => Adenylyl selenate. ATP + Selenate <=> Diphosphate + Adenylyl selenate (R04929, EC 2.7.7.4). Catalysed by sulfate adenylyltransferase: sat (QPK24_20995).
  L-Selenocysteine => L-Selenocystathionine. O-Phosphorylhomoserine + L-Selenocysteine <=> L-Selenocystathionine + Orthophosphate (R04944, EC 2.5.1.48). Catalysed by cystathionine gamma-synthase: QPK24_07260.
  L-Selenocystathionine => Selenohomocysteine. L-Selenocystathionine + H2O <=> Selenohomocysteine + Ammonia + Pyruvate (R04941, EC 4.4.1.13). Catalysed by cysteine-S-conjugate beta-lyase: QPK24_07265; cysteine-S-conjugate beta-lyase: QPK24_06915.
  Selenohomocysteine => L-Selenomethionine. Selenohomocysteine + 5-Methyltetrahydropteroyltri-L-glutamate <=> L-Selenomethionine + Tetrahydropteroyltri-L-glutamate (R09365, EC 2.1.1.13, 2.1.1.14). Catalysed by 5-methyltetrahydrofolate--homocysteine methyltransferase: metH (QPK24_15590); 5-methyltetrahydropteroyltriglutamate--homocysteine methyltransferase: metE (QPK24_05030); methionine synthase / methylenetetrahydrofolate reductase (NADH): QPK24_17270.
  L-Selenomethionine => Selenomethionyl-tRNA(Met). ATP + L-Selenomethionine + tRNA(Met) <=> AMP + Diphosphate + Selenomethionyl-tRNA(Met) (R04773, EC 6.1.1.10). Catalysed by methionyl-tRNA synthetase: metG (QPK24_16880).
  L-Selenocysteine => L-Selenocystathionine. O-Succinyl-L-homoserine + L-Selenocysteine <=> L-Selenocystathionine + Succinate (R04946, EC 2.5.1.48). Catalysed by cystathionine gamma-synthase: QPK24_07260.
  Selenite => Hydrogen selenide. Hydrogen selenide + 3 NADP+ + 3 H2O <=> Selenite + 3 NADPH + 5 H+ (R03596, EC 1.8.1.9). Catalysed by thioredoxin reductase (NADPH): trxB (QPK24_00800), QPK24_09640, trxB (QPK24_20585).
  Methylselenic acid => Methaneselenol. 2 NADPH + 2 H+ + Methylselenic acid <=> 2 NADP+ + 2 H2O + Methaneselenol (R09372, EC 1.8.1.9). Catalysed by thioredoxin reductase (NADPH): trxB, QPK24_09640.
